A KEGG organism pathway
Organism: Macaca nemestrina (pig-tailed macaque) (Eukaryotes > Animals > Mammals > Primates)
Derived from the reference map by orthology, which does not show that the pathway is active here.

Genes:
* PIKFYVE (105467990): 1-phosphatidylinositol 3-phosphate 5-kinase isoform X3 [K00921; EC 2.7.1.150]
* LIPA (105480684): lysosomal acid lipase/cholesteryl ester hydrolase [K01052; EC 3.1.1.13]
* PPT1 (105494797): palmitoyl-protein thioesterase 1 [K01074; EC 3.1.2.22]
* PPT2 (105497582): lysosomal thioesterase PPT2 isoform X1 [K01074; EC 3.1.2.22]
* NAGPA (105467825): N-acetylglucosamine-1-phosphodiester alpha-N-acetylglucosaminidase [K01125; EC 3.1.4.45]
* GALNS (105488842): N-acetylgalactosamine-6-sulfatase isoform X1 [K01132; EC 3.1.6.4]
* ARSA (105489736): arylsulfatase A [K01134; EC 3.1.6.8]
* ARSB (105475096): arylsulfatase B [K01135; EC 3.1.6.12]
* IDS (105485062): iduronate 2-sulfatase isoform X1 [K01136; EC 3.1.6.13]
* GNS (105473455): N-acetylglucosamine-6-sulfatase [K01137; EC 3.1.6.14]
* DNASE2 (105465513): deoxyribonuclease-2-alpha [K01158; EC 3.1.22.1]
* DNASE2B (105482745): deoxyribonuclease-2-beta isoform X1 [K01158; EC 3.1.22.1]
* NEU1 (105497605): sialidase-1 isoform X1 [K01186; EC 3.2.1.18]
* GLA (105499316): alpha-galactosidase A [K01189; EC 3.2.1.22]
* MANBA (105486341): beta-mannosidase [K01192; EC 3.2.1.25]
* 105466315: beta-glucuronidase isoform X1 [K01195; EC 3.2.1.31]
* SPAM1 (105474963): hyaluronidase PH-20 [K01197; EC 3.2.1.35]
* 105474986: hyaluronidase-4 [K01197; EC 3.2.1.35]
* 105474989: LOW QUALITY PROTEIN: hyaluronidase-1-like [K01197; EC 3.2.1.35]
* HYAL3 (105480479): hyaluronidase-3 isoform X1 [K01197; EC 3.2.1.35]
* HYAL1 (105480482): hyaluronidase-1 isoform X1 [K01197; EC 3.2.1.35]
* HYAL2 (105480483): hyaluronidase-2 [K01197; EC 3.2.1.35]
* 105498004: LOW QUALITY PROTEIN: glucosylceramidase-like [K01201; EC 3.2.1.45]
* GALC (105467587): galactocerebrosidase isoform X1 [K01202; EC 3.2.1.46]
* NAGA (105464355): alpha-N-acetylgalactosaminidase isoform X1 [K01204; EC 3.2.1.49]
* NAGLU (105472120): alpha-N-acetylglucosaminidase [K01205; EC 3.2.1.50]
* FUCA2 (105465756): plasma alpha-L-fucosidase [K01206; EC 3.2.1.51]
* FUCA1 (105494436): tissue alpha-L-fucosidase [K01206; EC 3.2.1.51]
* IDUA (105483817): alpha-L-iduronidase [K01217; EC 3.2.1.76]
* CTSC (105468886): dipeptidyl peptidase 1 isoform X1 [K01275; EC 3.4.14.1]
* TPP1 (105488695): tripeptidyl-peptidase 1 [K01279; EC 3.4.14.9]
* CTSG (105477883): cathepsin G [K01319; EC 3.4.21.20]
* CTSB (105491189): cathepsin B isoform X1 [K01363; EC 3.4.22.1]
* 105472818: cathepsin L1 isoform X1 [K01365; EC 3.4.22.15]
* 105486719: LOW QUALITY PROTEIN: cathepsin L1-like [K01365; EC 3.4.22.15]
* CTSL (105498780): cathepsin L1 [K01365; EC 3.4.22.15]
* 105498781: LOW QUALITY PROTEIN: putative inactive cathepsin L-like protein CTSL3P [K01365; EC 3.4.22.15]
* CTSH (105493125): pro-cathepsin H [K01366; EC 3.4.22.16]
* CTSS (105497818): cathepsin S isoform X1 [K01368; EC 3.4.22.27]
* LGMN (105467534): legumain [K01369; EC 3.4.22.34]
* CTSK (105497819): cathepsin K isoform X1 [K01371; EC 3.4.22.38]
* CTSF (105469644): LOW QUALITY PROTEIN: cathepsin F [K01373; EC 3.4.22.41]
* CTSO (105488616): cathepsin O [K01374; EC 3.4.22.42]
* CTSV (105498915): cathepsin L2 [K01375; EC 3.4.22.43]
* CTSD (105469796): cathepsin D [K01379; EC 3.4.23.5]
* CTSE (105484834): cathepsin E [K01382; EC 3.4.23.34]
* AGA (105466628): N(4)-(beta-N-acetylglucosaminyl)-L-asparaginase [K01444; EC 3.5.1.26]
* SGSH (105469272): N-sulphoglucosamine sulphohydrolase isoform X1 [K01565; EC 3.10.1.1]
* ATP6V1H (105482300): V-type proton ATPase subunit H isoform X1 [K02144]
* ATP6V1A (105470428): V-type proton ATPase catalytic subunit A [K02145; EC 7.1.2.2]
* 105477226: LOW QUALITY PROTEIN: V-type proton ATPase catalytic subunit A-like [K02145; EC 7.1.2.2]
* ATP6V0D2 (105477373): LOW QUALITY PROTEIN: V-type proton ATPase subunit d 2 [K02146]
* ATP6V0D1 (105491422): V-type proton ATPase subunit d 1 [K02146]
* ATP6V1B1 (105465235): V-type proton ATPase subunit B, kidney isoform [K02147]
* ATP6V1B2 (105482118): V-type proton ATPase subunit B, brain isoform [K02147]
* ATP6V1C1 (105476022): V-type proton ATPase subunit C 1 [K02148]
* ATP6V1C2 (105486488): V-type proton ATPase subunit C 2 isoform X1 [K02148]
* ATP6V1D (105472859): V-type proton ATPase subunit D [K02149]
* ATP6V1E2 (105464966): V-type proton ATPase subunit E 2 [K02150]
* ATP6V1E1 (105480754): V-type proton ATPase subunit E 1 [K02150]
* ATP6V1F (105471421): V-type H+-transporting ATPase subunit F [K02151]
* ATP6V1G3 (105484672): V-type proton ATPase subunit G 3 [K02152]
* ATP6V1G1 (105487083): V-type proton ATPase subunit G 1 [K02152]
* ATP6V1G2 (105497639): V-type proton ATPase subunit G 2 [K02152]
* ATP6V0E2 (105474872): V-type proton ATPase subunit e 2 isoform X1 [K02153]
* ATP6V0E1 (105480885): V-type proton ATPase subunit e 1 [K02153]
* TCIRG1 (105469701): V-type proton ATPase 116 kDa subunit a isoform X1 [K02154]
* ATP6V0A4 (105471305): V-type proton ATPase 116 kDa subunit a [K02154]
* ATP6V0A1 (105472412): LOW QUALITY PROTEIN: V-type proton ATPase 116 kDa subunit a [K02154]
* ATP6V0A2 (105493880): V-type proton ATPase 116 kDa subunit a isoform X1 [K02154]
* ATP6V0C (105485794): V-type proton ATPase 16 kDa proteolipid subunit [K02155]
* 105489600: V-type H+-transporting ATPase 16kDa proteolipid subunit [K02155]
* ATP6V0B (105494897): V-type proton ATPase 21 kDa proteolipid subunit isoform X1 [K03661]
* ATP6AP1 (105467954): V-type proton ATPase subunit S1 [K03662]
* LAMTOR3 (105486360): ragulator complex protein LAMTOR3 [K04370]
* CLTA (105485766): clathrin light chain A isoform X1 [K04644]
* CLTB (105480938): clathrin light chain B isoform X1 [K04645]
* CLTC (105476842): clathrin heavy chain 1 isoform X1 [K04646]
* CLTCL1 (105480735): clathrin heavy chain 2 isoform X1 [K04646]
* MCOLN1 (105484467): mucolipin 1 [K04992]
* MCOLN2 (105482758): mucolipin 2 [K04993]
* MCOLN3 (105482761): mucolipin 3 [K04994]
* CLCN7 (105485853): chloride channel 7 [K05016]
* TLR3 (105466557): toll-like receptor 3 isoform X1 [K05401]
* TLR7 (105478130): toll-like receptor 7 [K05404]
* ABCA2 (105472051): LOW QUALITY PROTEIN: ATP-binding cassette sub-family A member 2 [K05642]
* ABCA5 (105469057): ATP-binding cassette sub-family A member 5 isoform X1 [K05648]
* ABCB9 (105494193): ATP-binding cassette sub-family B member 9 isoform X1 [K05656]
* PLA2G15 (105491386): group XV phospholipase A2 [K06129; EC 3.1.1.5]
* CD63 (105474177): CD63 antigen [K06497]
* CD68 (105473651): CD68 antigen [K06501]
* LAMP2 (105468414): lysosome-associated membrane glycoprotein 2 isoform X1 [K06528]
* LAMP1 (105485253): lysosome-associated membrane glycoprotein 1 [K06528]
* CD164 (105492050): CD164 antigen [K06546]
* LAMP3 (105480106): lysosomal-associated membrane protein 3 [K06562]
* IGF2R (105492011): cation-independent mannose-6-phosphate receptor [K06564]
* MTOR (105473151): LOW QUALITY PROTEIN: serine/threonine-protein kinase mTOR [K07203; EC 2.7.11.1]
* RPTOR (105469284): regulatory-associated protein of mTOR isoform X1 [K07204]
* RAB7A (105477787): ras-related protein Rab-7a [K07897; EC 3.6.5.2]
* ARL8B (105477628): ADP-ribosylation factor-like protein 8 [K07955]
* ARL8A (105484735): ADP-ribosylation factor-like protein 8 [K07955]
* SLC2A6 (105471869): solute carrier family 2, facilitated glucose transporter member 6 isoform X1 [K08144]
* GNPTAB (105493830): N-acetylglucosamine-1-phosphotransferase subunits alpha/beta [K08239; EC 2.7.8.17]
* MLST8 (105485809): target of rapamycin complex subunit LST8 [K08266]
* BLOC1S4 (105483905): biogenesis of lysosome-related organelles complex 1 subunit 4 [K08366]
* STX17 (105480964): syntaxin-17 [K08491]
* SNAP29 (105480669): synaptosomal-associated protein 29 [K08509]
* VAMP8 (105465383): vesicle-associated membrane protein 8 [K08512]
* VAMP7 (105467980): vesicle-associated membrane protein 7 isoform X1 [K08515]
* 105497160: napsin-A-like [K08565; EC 3.4.23.-]
* NAPSA (105497161): napsin-A isoform X1 [K08565; EC 3.4.23.-]
* CTSZ (105470574): cathepsin Z [K08568; EC 3.4.18.1]
* CTSW (105469602): cathepsin W isoform X1 [K08569; EC 3.4.22.-]
* TFE3 (105493918): transcription factor E3 [K09105]
* MITF (105479570): microphthalmia-associated transcription factor [K09455]
* GNPTG (105485858): N-acetylglucosamine-1-phosphate transferase, gamma subunit [K10087]
* M6PR (105499883): cation-dependent mannose-6-phosphate receptor isoform X1 [K10089]
* 105480535: toll-like receptor 9 isoform X1 [K10161]
* TLR8 (105478127): toll-like receptor 8 [K10170]
* HGSNAT (105476620): heparan-alpha-glucosaminide N-acetyltransferase [K10532; EC 2.3.1.78]
* TELO2 (105485849): telomere length regulation protein TEL2 homolog isoform X2 [K11137]
* AP2A2 (105494175): LOW QUALITY PROTEIN: AP-2 complex subunit alpha-2 [K11824]
* AP2A1 (105497180): AP-2 complex subunit alpha-1 isoform X1 [K11824]
* AP2B1 (105485130): AP-2 complex subunit beta isoform X1 [K11825]
* AP2M1 (105480122): AP-2 complex subunit mu isoform X1 [K11826]
* AP2S1 (105478594): AP-2 complex subunit sigma isoform X1 [K11827]
* SLC17A5 (105479448): LOW QUALITY PROTEIN: sialin [K12301]
* ENTPD4 (105482061): ectonucleoside triphosphate diphosphohydrolase 4 isoform X1 [K12305; EC 3.6.1.6]
* MFSD8 (105486098): major facilitator superfamily domain-containing protein 8 isoform X1 [K12307]
* GLB1 (105470937): LOW QUALITY PROTEIN: beta-galactosidase [K12309; EC 3.2.1.23]
* CTBS (105482751): di-N-acetylchitobiase [K12310; EC 3.2.1.-]
* MAN2B1 (105467373): lysosomal alpha-mannosidase isoform X1 [K12311; EC 3.2.1.24]
* GAA (105469268): lysosomal alpha-glucosidase [K12316; EC 3.2.1.20]
* SLC11A1 (105481337): natural resistance-associated macrophage protein 1 [K12347]
* ASAH1 (105463728): acid ceramidase isoform X1 [K12348; EC 3.5.1.23]
* SMPD1 (105488684): LOW QUALITY PROTEIN: sphingomyelin phosphodiesterase [K12350; EC 3.1.4.12]
* CLN6 (105488037): ceroid-lipofuscinosis neuronal protein 6 [K12359]
* CLN8 (105491897): ceroid-lipofuscinosis neuronal protein 8 [K12360]
* HEXB (105475139): beta-hexosaminidase subunit beta [K12373; EC 3.2.1.52]
* HEXA (105487378): beta-hexosaminidase subunit alpha [K12373; EC 3.2.1.52]
* PSAP (105466058): prosaposin isoform X1 [K12382]
* PSAPL1 (105483892): proactivator polypeptide-like 1 [K12382]
* GM2A (105466848): ganglioside GM2 activator [K12383]
* SCARB2 (105477260): lysosome membrane protein 2 [K12384]
* NPC1 (105465019): NPC intracellular cholesterol transporter 1 isoform X1 [K12385]
* CTNS (105471941): cystinosin isoform X1 [K12386]
* LAPTM4B (105476094): lysosomal-associated transmembrane protein [K12387]
* LAPTM4A (105479877): lysosomal-associated transmembrane protein [K12387]
* LAPTM5 (105494597): lysosomal-associated transmembrane protein [K12387]
* SORT1 (105479283): sortilin [K12388]
* CLN3 (105482872): battenin [K12389]
* CLN5 (105481732): ceroid-lipofuscinosis neuronal protein 5 [K12390]
* AP1G1 (105491316): AP-1 complex subunit gamma-1 [K12391]
* AP1G2 (105499592): AP-1 complex subunit gamma-1 [K12391]
* AP1B1 (105487265): AP-1 complex subunit beta-1 [K12392]
* AP1M2 (105475316): AP-1 complex subunit mu [K12393]
* AP1M1 (105493436): AP-1 complex subunit mu [K12393]
* AP1S2 (105478165): AP-1 complex subunit sigma 1/2 [K12394]
* AP1S1 (105492731): AP-1 complex subunit sigma 1/2 [K12394]
* AP1S3 (105481315): AP-1 complex subunit sigma-3 [K12395]
* AP3D1 (105485897): AP-3 complex subunit delta [K12396]
* AP3B1 (105475102): AP-3 complex subunit beta [K12397]
* AP3B2 (105497483): AP-3 complex subunit beta [K12397]
* AP3M1 (105466005): AP-3 complex subunit mu [K12398]
* AP3M2 (105476528): AP-3 complex subunit mu [K12398]
* AP3S2 (105488316): AP-3 complex subunit sigma [K12399]
* AP3S1 (105500000): AP-3 complex subunit sigma [K12399]
* AP4E1 (105490420): AP-4 complex subunit epsilon-1 [K12400]
* AP4B1 (105479162): AP-4 complex subunit beta-1 [K12401]
* AP4M1 (105497233): AP-4 complex subunit mu-1 [K12402]
* AP4S1 (105477930): AP-4 complex subunit sigma-1 [K12403]
* GGA1 (105464480): ADP-ribosylation factor-binding protein GGA [K12404]
* GGA3 (105469157): ADP-ribosylation factor-binding protein GGA [K12404]
* GGA2 (105485018): ADP-ribosylation factor-binding protein GGA [K12404]
* CTSA (105496462): lysosomal protective protein isoform X1 [K13289; EC 3.4.16.5]
* NPC2 (105495796): NPC intracellular cholesterol transporter 2 [K13443]
* SUMF1 (105477621): sulfatase-modifying factor 1 isoform X1 [K13444; EC 1.8.3.7]
* TPCN2 (105469720): two pore calcium channel protein 2 [K14077]
* SLC36A1 (105466844): proton-coupled amino acid transporter 1 isoform X1 [K14209]
* SLC36A3 (105466849): proton-coupled amino acid transporter 3 isoform X1 [K14209]
* SLC36A2 (105467234): proton-coupled amino acid transporter 2 [K14209]
* SLC36A4 (105484357): proton-coupled amino acid transporter 4 isoform X1 [K14209]
* ACP5 (105471188): tartrate-resistant acid phosphatase type 5 [K14379; EC 3.1.3.2]
* ACP2 (105471681): lysosomal acid phosphatase [K14410; EC 3.1.3.2]
* SLC15A3 (105464646): solute carrier family 15 member 3 [K14638]
* SLC15A4 (105493303): solute carrier family 15 member 4 [K14638]
* SLC38A9 (105499392): sodium-coupled neutral amino acid transporter 9 isoform X1 [K14995]
* SLC29A3 (105466059): equilibrative nucleoside transporter 3 isoform X1 [K15014]
* SLC29A2 (105469632): equilibrative nucleoside transporter 2 [K15014]
* SLC29A1 (105489543): equilibrative nucleoside transporter 1 isoform X1 [K15014]
* TFEB (105489619): transcription factor EB [K15590]
* AKT1S1 (105497176): proline-rich AKT1 substrate 1 isoform X1 [K16184]
* RRAGB (105465834): LOW QUALITY PROTEIN: ras-related GTP-binding protein B [K16185]
* RRAGA (105489061): ras-related GTP-binding protein A [K16185]
* RRAGC (105494771): ras-related GTP-binding protein C [K16186]
* RRAGD (105496426): ras-related GTP-binding protein D [K16186]
* LAMTOR5 (105479238): ragulator complex protein LAMTOR5 [K16344]
* 105495155: ragulator complex protein LAMTOR5 [K16344]
* BLOC1S2 (105478399): biogenesis of lysosome-related organelles complex 1 subunit 2 isoform X1 [K16750]
* TPCN1 (105493375): two pore calcium channel protein 1 [K16896]
* VPS26A (105466102): vacuolar protein sorting-associated protein 26A isoform X2 [K18466]
* VPS26B (105476155): vacuolar protein sorting-associated protein 26B [K18466]
* VPS29 (105493419): vacuolar protein sorting-associated protein 29 isoform X1 [K18467]
* VPS35 (105492212): vacuolar protein sorting-associated protein 35 isoform X1 [K18468]
* AP5B1 (105469591): AP-5 complex subunit beta-1 [K19022]
* AP5M1 (105473605): AP-5 complex subunit mu-1 isoform X1 [K19023]
* AP5S1 (105481579): AP-5 complex subunit sigma-1 [K19024]
* AP5Z1 (105483380): AP-5 complex subunit zeta-1 isoform X1 [K19025]
* SPG11 (105493128): LOW QUALITY PROTEIN: spatacsin [K19026]
* ZFYVE26 (105472872): zinc finger FYVE domain-containing protein 26 isoform X1 [K19027]
* LITAF (105467758): lipopolysaccharide-induced tumor necrosis factor-alpha factor [K19363]
* VPS13C (105489206): vacuolar protein sorting-associated protein 13A/C [K19525]
* VPS13A (105498962): vacuolar protein sorting-associated protein 13A/C [K19525]
* SNAPIN (105497943): SNARE-associated protein Snapin [K20002]
* OSBPL1A (105465188): oxysterol-binding protein-related protein 1/2 [K20174]
* OSBPL2 (105470538): oxysterol-binding protein-related protein 1/2 [K20174]
* VPS11 (105476384): vacuolar protein sorting-associated protein 11 [K20179]
* VPS16 (105481612): vacuolar protein sorting-associated protein 16 [K20180]
* VPS18 (105492070): vacuolar protein sorting-associated protein 18 [K20181]
* VPS33A (105495462): vacuolar protein sorting-associated protein 33A [K20182]
* VPS39 (105491715): Vam6/Vps39-like protein vacuolar protein sorting-associated protein 39 [K20183]
* VPS41 (105497763): vacuolar protein sorting-associated protein 41 [K20184]
* BLOC1S1 (105474179): biogenesis of lysosome-related organelles complex 1 subunit 1 [K20185]
* BLOC1S5 (105487399): biogenesis of lysosome-related organelles complex 1 subunit 5 [K20187]
* BLOC1S6 (105490953): biogenesis of lysosome-related organelles complex 1 subunit 6 [K20188]
* DTNBP1 (105482473): dysbindin [K20189]
* LAMTOR1 (105468692): ragulator complex protein LAMTOR1 [K20397]
* LAMTOR2 (105498031): ragulator complex protein LAMTOR2 [K20398]
* LAMTOR4 (105497210): ragulator complex protein LAMTOR4 isoform X1 [K20399]
* DEPTOR (105468523): DEP domain-containing mTOR-interacting protein isoform X1 [K20402]
* TTI1 (105496320): TELO2-interacting protein 1 homolog [K20403]
* OSBP (105464600): oxysterol-binding protein 1 [K20456]
* OSBPL6 (105468962): oxysterol-binding protein-related protein 3/6/7 [K20463]
* OSBPL7 (105472292): oxysterol-binding protein-related protein 3/6/7 [K20463]
* OSBPL3 (105475709): oxysterol-binding protein-related protein 3/6/7 [K20463]
* OSBPL5 (105469759): oxysterol-binding protein-related protein 5 isoform X1 [K20464]
* KXD1 (105486405): KxDL motif-containing protein 1 [K20818]
* BORCS5 (105482207): BLOC-1 related complex subunit 5 [K20819]
* BORCS6 (105473935): BLOC-1 related complex subunit 6 [K20820]
* BORCS7 (105478338): BLOC-1 related complex subunit 7 [K20821]
* SLC11A2 (105474356): natural resistance-associated macrophage protein 2 isoform X1 [K21398]
* FIG4 (105492057): phosphatidylinositol 3,5-bisphosphate 5-phosphatase [K22913; EC 3.1.3.-]
* PLEKHM1 (105468547): pleckstrin homology domain-containing family M member 1 [K23282]
* OSTM1 (105492034): osteopetrosis-associated transmembrane protein 1 (chloride channel 7 beta subunit) [K23863]
* DMXL2 (105490349): rabconnectin-3a [K24155]
* DMXL1 (105500026): rabconnectin-3a [K24155]
* ROGDI (105467831): protein rogdi [K24628]
* WDR7 (105477091): rabconnectin-3b [K24738]
* TMEM175 (105483819): endosomal/lysosomal potassium channel TMEM175 isoform X1 [K24915]
* NCOA7 (105465552): nuclear receptor coactivator 7 [K25442]
* LYSET (105467525): lysosomal enzyme trafficking factor [K26747]
* GPR155 (105483211): integral membrane protein GPR155 isoform X1 [K28455]

Name of this pathway: Lysosome - Macaca nemestrina (pig-tailed macaque)
KEGG pathway mni04142
Class: Cellular Processes > Transport and catabolism
